Organism: Caldanaerobius fijiensis DSM 17918. Proteins placed by automatic annotation (unreviewed entries).

Sub-pathway: L-histidine from 5-phospho-alpha-D-ribose 1-diphosphate
Step 1 of 9: ATP phosphoribosyltransferase (EC 2.4.2.17). Genes: hisG (SAMN02746089_01800, A0A1M5B7K9)
  1-(5-phospho-beta-D-ribosyl)-ATP + diphosphate = 5-phospho-alpha-D-ribose 1-diphosphate + ATP [RHEA:18473]
Step 3 of 9: phosphoribosyl-AMP cyclohydrolase (EC 3.5.4.19); phosphoribosyl-ATP diphosphatase (EC 3.6.1.31). Genes: hisI (SAMN02746089_01807, A0A1M5B7J5)
  1-(5-phospho-beta-D-ribosyl)-5'-AMP + H2O = 1-(5-phospho-beta-D-ribosyl)-5-[(5-phospho-beta-D-ribosylamino)methylideneamino]imidazole-4-carboxamide [RHEA:20049]
  1-(5-phospho-beta-D-ribosyl)-ATP + H2O = 1-(5-phospho-beta-D-ribosyl)-5'-AMP + diphosphate + H(+) [RHEA:22828]
Step 4 of 9: 1-(5-phosphoribosyl)-5-[(5-phosphoribosylamino)methylideneamino]imidazole-4-carboxamide isomerase (EC 5.3.1.16). Genes: hisA (SAMN02746089_01805, A0A1M5B7F6)
  1-(5-phospho-beta-D-ribosyl)-5-[(5-phospho-beta-D-ribosylamino)methylideneamino]imidazole-4-carboxamide = 5-[(5-phospho-1-deoxy-D-ribulos-1-ylimino)methylamino]-1-(5-phospho-beta-D-ribosyl)imidazole-4-carboxamide [RHEA:15469]
Step 5 of 9: imidazole glycerol-phosphate synthase (EC 4.3.2.10). Genes: hisF (SAMN02746089_01806, A0A1M5B7G7)
  5-[(5-phospho-1-deoxy-D-ribulos-1-ylimino)methylamino]-1-(5-phospho-beta-D-ribosyl)imidazole-4-carboxamide + L-glutamine = D-erythro-1-(imidazol-4-yl)glycerol 3-phosphate + 5-amino-1-(5-phospho-beta-D-ribosyl)imidazole-4-carboxamide + L-glutamate + H(+) [RHEA:24793]
Step 5 of 9: imidazole glycerol-phosphate synthase (EC 4.3.2.10); glutaminase (EC 3.5.1.2). Genes: hisH (SAMN02746089_01804, A0A1M5B732)
  5-[(5-phospho-1-deoxy-D-ribulos-1-ylimino)methylamino]-1-(5-phospho-beta-D-ribosyl)imidazole-4-carboxamide + L-glutamine = D-erythro-1-(imidazol-4-yl)glycerol 3-phosphate + 5-amino-1-(5-phospho-beta-D-ribosyl)imidazole-4-carboxamide + L-glutamate + H(+) [RHEA:24793]
  L-glutamine + H2O = L-glutamate + NH4(+) [RHEA:15889]
Step 6 of 9: imidazoleglycerol-phosphate dehydratase (EC 4.2.1.19). Genes: hisB (SAMN02746089_01803, A0A1M5B7A9)
  D-erythro-1-(imidazol-4-yl)glycerol 3-phosphate = 3-(imidazol-4-yl)-2-oxopropyl phosphate + H2O [RHEA:11040]
Step 7 of 9: histidinol-phosphate transaminase (EC 2.6.1.9). Genes: hisC (SAMN02746089_01802, A0A1M5B731)
  L-histidinol phosphate + 2-oxoglutarate = 3-(imidazol-4-yl)-2-oxopropyl phosphate + L-glutamate [RHEA:23744]
Step 8 of 9: histidinol-phosphatase (EC 3.1.3.15). Genes: SAMN02746089_02807 (A0A1M5FTJ1)
  L-histidinol phosphate + H2O = L-histidinol + phosphate [RHEA:14465]
Step 9 of 9: histidinol dehydrogenase (EC 1.1.1.23). Genes: hisD (SAMN02746089_01801, A0A1M5B7Q9)
  L-histidinol + 2 NAD(+) + H2O = L-histidine + 2 NADH + 3 H(+) [RHEA:20641]

Not placed at a step:
Other members. Genes: hisZ (SAMN02746089_01799, A0A1M5B6J9)

Pathway: L-histidine biosynthesis (amino-acid biosynthesis) in Caldanaerobius fijiensis DSM 17918.
